Pathway: Phenylalanine, tyrosine and tryptophan biosynthesis - Rhizobium rhododendri
KEGG pathway rrho00400
Organism: Rhizobium rhododendri (Prokaryotes > Bacteria > Alphaproteobacteria > Rhizobium)
Genes are placed on KEGG's reference pathway by orthology. The organism may not use every step.
Only part of this genome's gene assignments is listed here.
Class: Metabolism > Amino acid metabolism

## Shikimate pathway, phosphoenolpyruvate + erythrose-4P => chorismate (module M00022, complete in this genome)
1. Phosphoenolpyruvate + D-Erythrose 4-phosphate => 2-Dehydro-3-deoxy-D-arabino-heptonate 7-phosphate. Phosphoenolpyruvate + D-Erythrose 4-phosphate + H2O <=> 2-Dehydro-3-deoxy-D-arabino-heptonate 7-phosphate + Orthophosphate (R01826, EC 2.5.1.54). Catalysed by 3-deoxy-7-phosphoheptulonate synthase: PR018_05220, PR018_07680.
2. 2-Dehydro-3-deoxy-D-arabino-heptonate 7-phosphate => 3-Dehydroquinate. 2-Dehydro-3-deoxy-D-arabino-heptonate 7-phosphate <=> 3-Dehydroquinate + Orthophosphate (R03083, EC 4.2.3.4). Catalysed by 3-dehydroquinate synthase: aroB (PR018_14075).
3. 3-Dehydroquinate <=> 3-Dehydroshikimate. 3-Dehydroquinate <=> 3-Dehydroshikimate + H2O (R03084, EC 4.2.1.10). Catalysed by 3-dehydroquinate dehydratase II: aroQ (PR018_28005).
4. 3-Dehydroshikimate <=> Shikimate. Shikimate + NADP+ <=> 3-Dehydroshikimate + NADPH + H+ (R02413, EC 1.1.1.25). Catalysed by shikimate dehydrogenase: PR018_15635.
5. Shikimate => Shikimate 3-phosphate. ATP + Shikimate <=> ADP + Shikimate 3-phosphate (R02412, EC 2.7.1.71). Catalysed by shikimate kinase: PR018_14080.
6. Shikimate 3-phosphate <=> 5-O-(1-Carboxyvinyl)-3-phosphoshikimate. Phosphoenolpyruvate + Shikimate 3-phosphate <=> Orthophosphate + 5-O-(1-Carboxyvinyl)-3-phosphoshikimate (R03460, EC 2.5.1.19). Catalysed by 3-phosphoshikimate 1-carboxyvinyltransferase: aroA (PR018_01980).
7. 5-O-(1-Carboxyvinyl)-3-phosphoshikimate => Chorismate. 5-O-(1-Carboxyvinyl)-3-phosphoshikimate <=> Chorismate + Orthophosphate (R01714, EC 4.2.3.5). Catalysed by chorismate synthase: aroC (PR018_02195).

## Tryptophan biosynthesis, chorismate => tryptophan (module M00023, complete in this genome)
1. Chorismate => Anthranilate. Chorismate + Ammonia <=> Anthranilate + Pyruvate + H2O (R00985, EC 4.1.3.27). Catalysed by anthranilate synthase: PR018_10120. Alternatively: Chorismate + L-Glutamine <=> Anthranilate + Pyruvate + L-Glutamate (R00986, EC 4.1.3.27). Catalysed by anthranilate synthase: PR018_10120.
2. Anthranilate <=> N-(5-Phospho-D-ribosyl)anthranilate. N-(5-Phospho-D-ribosyl)anthranilate + Diphosphate <=> Anthranilate + 5-Phospho-alpha-D-ribose 1-diphosphate (R01073, EC 2.4.2.18). Catalysed by anthranilate phosphoribosyltransferase: trpD (PR018_06590).
3. N-(5-Phospho-D-ribosyl)anthranilate <=> 1-(2-Carboxyphenylamino)-1-deoxy-D-ribulose 5-phosphate (R03509, EC 5.3.1.24). Catalysed by phosphoribosylanthranilate isomerase: PR018_15715.
4. 1-(2-Carboxyphenylamino)-1-deoxy-D-ribulose 5-phosphate <=> Indoleglycerol phosphate. 1-(2-Carboxyphenylamino)-1-deoxy-D-ribulose 5-phosphate <=> Indoleglycerol phosphate + CO2 + H2O (R03508, EC 4.1.1.48). Catalysed by indole-3-glycerol phosphate synthase: trpC (PR018_06585).
5. Indoleglycerol phosphate <=> L-Tryptophan. L-Serine + Indoleglycerol phosphate <=> L-Tryptophan + D-Glyceraldehyde 3-phosphate + H2O (R02722, EC 4.2.1.20). Catalysed by tryptophan synthase alpha chain: trpA (PR018_15725); tryptophan synthase beta chain: trpB (PR018_15720).

## Phenylalanine biosynthesis, chorismate => phenylpyruvate => phenylalanine (module M00024, partly present)
1. Chorismate <=> Prephenate (R01715, EC 5.4.99.5). Catalysed by chorismate mutase: PR018_14690.
2. Prephenate => Phenylpyruvate. Prephenate <=> Phenylpyruvate + H2O + CO2 (R01373, EC 4.2.1.51, 4.2.1.91). Catalysed by cyclohexadienyl dehydratase: PR018_18610; prephenate dehydratase: PR018_13145.
3. Phenylpyruvate <=> L-Phenylalanine. L-Phenylalanine + 2-Oxoglutarate <=> Phenylpyruvate + L-Glutamate (R00694, EC 2.6.1.1, 2.6.1.9). Catalysed by aspartate aminotransferase: PR018_09790; histidinol-phosphate aminotransferase: PR018_03685, hisC (PR018_13630), hisC (PR018_14005).

## Further reactions
- Prephenate <=> 3-(4-Hydroxyphenyl)pyruvate. Prephenate + NAD+ <=> 3-(4-Hydroxyphenyl)pyruvate + CO2 + NADH + H+ (R01728, EC 1.3.1.12). Catalysed by cyclohexadieny/prephenate dehydrogenase: PR018_14000.
- 3-(4-Hydroxyphenyl)pyruvate <=> L-Tyrosine. L-Tyrosine + 2-Oxoglutarate <=> 3-(4-Hydroxyphenyl)pyruvate + L-Glutamate (R00734, EC 2.6.1.1, 2.6.1.9). Catalysed by aspartate aminotransferase: PR018_09790; histidinol-phosphate aminotransferase: PR018_03685, hisC.
- L-Arogenate => L-Tyrosine. L-Arogenate + NAD+ <=> L-Tyrosine + CO2 + NADH + H+ (R00732, EC 1.3.1.43). Catalysed by cyclohexadieny/prephenate dehydrogenase: PR018_14000.
- L-Arogenate => L-Phenylalanine. L-Arogenate <=> L-Phenylalanine + H2O + CO2 (R00691, EC 4.2.1.51, 4.2.1.91). Catalysed by cyclohexadienyl dehydratase: PR018_18610; prephenate dehydratase: PR018_13145.
- Shikimate <=> 3-Dehydroshikimate. Shikimate + PQQ <=> 3-Dehydroshikimate + PQQH2 (R02415, EC 1.1.5.8). Catalysed by quinate dehydrogenase (quinone): PR018_25315.
- Indoleglycerol phosphate <=> Indole. Indoleglycerol phosphate <=> Indole + D-Glyceraldehyde 3-phosphate (R02340, EC 4.2.1.20). Catalysed by tryptophan synthase alpha chain: trpA; tryptophan synthase beta chain: trpB.
- Indole => L-Tryptophan. L-Serine + Indole <=> L-Tryptophan + H2O (R00674, EC 4.2.1.20). Catalysed by tryptophan synthase alpha chain: trpA; tryptophan synthase beta chain: trpB.
- Quinate <=> 3-Dehydroquinate. Quinate + PQQ <=> PQQH2 + 3-Dehydroquinate (R01873, EC 1.1.5.8). Catalysed by quinate dehydrogenase (quinone): PR018_25315.

## Modules complete in this genome
- Shikimate pathway, phosphoenolpyruvate + erythrose-4P => chorismate (M00022)
- Tryptophan biosynthesis, chorismate => tryptophan (M00023)
